# Vesicle trafficking > endocytic trafficking > ESCRT-mediated sorting > ESCRT-III complex > associated component VPS60

Organism: Marchantia polymorpha
Source: MapMan bin assignment (PLAZA 5.0)

Genes assigned to this bin (1):
- Mapoly0113s0057

Identifier: 22.4.1.3.6
Parent bin: Vesicle trafficking > endocytic trafficking > ESCRT-mediated sorting > ESCRT-III complex
